Riboflavin biosynthesis in Weissella minor

Class: Cofactor biosynthesis. Proteins placed by automatic annotation (unreviewed entries).

Sub-pathway: 2-hydroxy-3-oxobutyl phosphate from D-ribulose 5-phosphate
Step 1 of 1: 3,4-dihydroxy-2-butanone-4-phosphate synthase (EC 4.1.99.12). Genes: IV67_GL000470 (A0A0R2JI25)
  D-ribulose 5-phosphate = (2S)-2-hydroxy-3-oxobutyl phosphate + formate + H(+) [RHEA:18457]
